# Carbapenem biosynthesis - Baekduia soli
KEGG pathway bsol00332
Organism: Baekduia soli (Prokaryotes > Bacteria > Actinomycetota > Baekduia)
Projected from a reference pathway through KEGG orthologs, so not all of it need apply to this organism.
Class: Metabolism > Biosynthesis of other secondary metabolites

Reactions:
- L-Glutamate => L-Glutamyl 5-phosphate. ATP + L-Glutamate <=> ADP + L-Glutamyl 5-phosphate (R00239, EC 2.7.2.11). Catalysed by glutamate 5-kinase: proB (FSW04_20245).
- L-Glutamyl 5-phosphate => L-Glutamate 5-semialdehyde. L-Glutamate 5-semialdehyde + Orthophosphate + NADP+ <=> L-Glutamyl 5-phosphate + NADPH + H+ (R03313, EC 1.2.1.41). Catalysed by glutamate-5-semialdehyde dehydrogenase: FSW04_20240.
